# Serine/threonine-protein phosphatase 2B catalytic subunit alpha isoform (Ppp3ca, UniProt Q9Z1I5)

Organism: Rattus norvegicus
EC: 3.1.3.16

## Regulation
Nitric-oxide synthase, brain activates (+) Serine/threonine-protein phosphatase 2B catalytic subunit alpha isoform
Serine/threonine-protein phosphatase 2B catalytic subunit alpha isoform activates (+) Nitric-oxide synthase, brain

## Function
Calcium-dependent, calmodulin-stimulated protein phosphatase which plays an essential role in the transduction of intracellular Ca(2+)-mediated signals (PubMed:1322410, PubMed:24018048). Many of the substrates contain a PxIxIT motif and/or a LxVP motif (By similarity). In response to increased Ca(2+) levels, dephosphorylates and activates phosphatase SSH1 which results in cofilin dephosphorylation (By similarity). In response to increased Ca(2+) levels following mitochondrial depolarization, dephosphorylates DNM1L inducing DNM1L translocation to the mitochondrion (By similarity). Dephosphorylates heat shock protein HSPB1 (By similarity). Dephosphorylates and activates transcription factor NFATC1 (By similarity). Dephosphorylates and inactivates transcription factor ELK1 (By similarity). Dephosphorylates DARPP32 (By similarity).